Organism: Cardamine hirsuta
Source: MapMan bin assignment (PLAZA 5.0)

Component NQO1 (1):
CARHR204460

Component NQO2 (1):
CARHR250870

Component NQO3 (1):
CARHR215400

MapMan bin: Cellular respiration > oxidative phosphorylation > NADH dehydrogenase complex > module N (electron input)
Identifier: 2.4.1.1
Parent bin: Cellular respiration > oxidative phosphorylation > NADH dehydrogenase complex
Child terms with annotated genes: Cellular respiration > oxidative phosphorylation > NADH dehydrogenase complex > module N (electron input) > component NQO1 (1); Cellular respiration > oxidative phosphorylation > NADH dehydrogenase complex > module N (electron input) > component NQO2 (1); Cellular respiration > oxidative phosphorylation > NADH dehydrogenase complex > module N (electron input) > component NQO3 (1)
